MapMan bin: RNA processing > organelle machinery > RNA modification > C-to-U RNA editing > RNA editing co-factor (WTG1)
Species: Lonicera japonica
Database: MapMan bin assignment (PLAZA 5.0)
Identifier: 16.11.3.3.5
Parent bin: RNA processing > organelle machinery > RNA modification > C-to-U RNA editing

Genes assigned to this bin (2):
- Lj1A1021T49
- Lj8A623T21
